# RNA processing > organelle machinery > RNA modification > C-to-U RNA editing > PPR-type RNA editing factor activities > RNA editing factor (MEF7)

Organism: Brassica oleracea
Source: MapMan bin assignment (PLAZA 5.0)

Genes assigned to this bin (1):
- BolC4t22078H

Identifier: 16.11.3.3.4.5
Parent bin: RNA processing > organelle machinery > RNA modification > C-to-U RNA editing > PPR-type RNA editing factor activities
